EMBL GEMs Desulfovibrio fairfieldensis CCUG 45958: Threonine and Lysine Metabolism
Organism: Desulfovibrio fairfieldensis CCUG 45958
11 reactions and 13 genes.
The model file names no subsystems; reactions are grouped by the subsystem or pathway that their identifiers have in BiGG, VMH, KEGG or MetaCyc, so a group may be only a fragment of its pathway.

- L-Aspartate + ATP <-> 4-Phospho-L-aspartate + ADP in the cytosol. Aspartate kinase (EC 2.7.2.4), encoded by WP_035060242.1.
- L-Aspartate 4-semialdehyde + NADP+ + Phosphate <-> 4-Phospho-L-aspartate + H+ + NADPH in the cytosol. Aspartate-semialdehyde dehydrogenase (EC 1.2.1.11), encoded by WP_008683199.1.
- L-Homoserine + NADP+ <-> L-Aspartate 4-semialdehyde + H+ + NADPH in the cytosol. Homoserine dehydrogenase (NADPH) (EC 1.1.1.3), encoded by WP_062253880.1.
- L-Aspartate 4-semialdehyde + Pyruvate -> 2,3-Dihydrodipicolinate + H+ + 2 H2O in the cytosol. Dihydrodipicolinate synthase, encoded by WP_062251499.1.
- 2,3-Dihydrodipicolinate + H+ + NADPH -> NADP+ + 2,3,4,5-Tetrahydrodipicolinate in the cytosol. Dihydrodipicolinate reductase (NADPH) (EC 1.3.1.26), encoded by WP_062251974.1.
- H2O + Succinyl-CoA + 2,3,4,5-Tetrahydrodipicolinate -> CoA + N-Succinyl-2-L-amino-6-oxoheptanedioate in the cytosol. Tetrahydrodipicolinate succinylase (EC 2.3.1.117), encoded by WP_083521925.1.
- 2-Oxoglutarate + N-Succinyl-LL-2,6-diaminoheptanedioate <-> L-Glutamate + N-Succinyl-2-L-amino-6-oxoheptanedioate in the cytosol. Succinyldiaminopimelate transaminase (EC 2.6.1.17), encoded by WP_062253097.1.
- H2O + N-Succinyl-LL-2,6-diaminoheptanedioate -> LL-2,6-Diaminoheptanedioate + Succinate in the cytosol. Succinyl-diaminopimelate desuccinylase (EC 3.5.1.18), encoded by WP_062251502.1 or WP_062251982.1 or WP_062251984.1.
- LL-2,6-Diaminoheptanedioate <-> Meso-2,6-Diaminoheptanedioate in the cytosol. Diaminopimelate epimerase (EC 5.1.1.7), encoded by WP_062251762.1.
- Meso-2,6-Diaminoheptanedioate + H+ -> CO2 + L-Lysine in the cytosol. Diaminopimelate decarboxylase (EC 4.1.1.20), encoded by WP_062251894.1.
- H2O + O-Phospho-L-homoserine -> Phosphate + L-Threonine in the cytosol. Threonine synthase (EC 4.2.3.1), encoded by WP_062253912.1.